Pyrimidine degradation in Geodermatophilus obscurus DSM 43160

Genome GCF_000025345.1 (Actinomycetota); 7 of 7 orthologous groups present.

- SsuD, Pyrimidine monooxygenase RutA (COG2141; EC 1.14.99.46): GOBS_RS00675 (WP_012946385.1, 329 aa), GOBS_RS07355 (WP_012947661.1, 345 aa), GOBS_RS10535 (WP_012948272.1, 365 aa), GOBS_RS11090 (WP_012948382.1, 391 aa), GOBS_RS11360 (WP_012948437.1, 338 aa), GOBS_RS11455 (WP_012948452.1, 342 aa), GOBS_RS12220 (WP_012948603.1, 322 aa), GOBS_RS12575 (WP_208104280.1, 333 aa), GOBS_RS15055 (WP_012949120.1, 349 aa), GOBS_RS17965 (WP_012949689.1, 322 aa), GOBS_RS22100 (WP_012950490.1, 346 aa), GOBS_RS25895 (WP_208104365.1, 186 aa)
  (1) uracil + FMNH2 + NADH + O2 = (Z)-3-ureidoacrylate + FMN + NAD(+) + H2O + H(+). (2) thymine + FMNH2 + NADH + O2 = (Z)-2-methylureidoacrylate + FMN + NAD(+) + H2O + H(+)
- PncA, Ureidoacrylate amidohydrolase (COG1335; EC 3.5.1.110): GOBS_RS05050 (WP_012947219.1, 222 aa), GOBS_RS06645 (WP_012947528.1, 191 aa), GOBS_RS24160 (WP_012950883.1, 180 aa)
  (1) (Z)-3-ureidoacrylate + H2O + H(+) = (Z)-3-aminoacrylate + NH4(+) + CO2. (2) (Z)-2-methylureidoacrylate + H2O + H(+) = (Z)-2-methylaminoacrylate + NH4(+) + CO2
- RidA, Enamine deaminase RidA (COG0251; EC 3.5.99.10): GOBS_RS02585 (WP_012946738.1, 157 aa), GOBS_RS06345 (WP_012947469.1, 120 aa), GOBS_RS15835 (WP_012949266.1, 130 aa), GOBS_RS24100 (WP_012950871.1, 135 aa), GOBS_RS24820 (WP_012951014.1, 133 aa)
  (1) 2-iminobutanoate + H2O = 2-oxobutanoate + NH4(+). (2) 2-iminopropanoate + H2O = pyruvate + NH4(+)
- NfnB, Malonic semialdehyde reductase (COG0778; EC 1.1.1.298): GOBS_RS15850 (WP_012949269.1, 199 aa), GOBS_RS24730 (WP_012950996.1, 584 aa)
  3-hydroxypropanoate + NADP(+) = 3-oxopropanoate + NADPH + H(+)
- YdfG, 3-hydroxy acid dehydrogenase (COG4221; 1.1.1.298;EC 1.1.1.381): GOBS_RS08475 (WP_243697676.1, 248 aa), GOBS_RS12940 (WP_012948718.1, 267 aa), GOBS_RS15170 (WP_012949141.1, 252 aa), GOBS_RS17105 (WP_041241552.1, 288 aa), GOBS_RS18490 (WP_012949796.1, 252 aa), GOBS_RS22580 (WP_012950582.1, 261 aa)
  3-hydroxypropanoate + NADP(+) = 3-oxopropanoate + NADPH + H(+); L-allo-threonine + NADP(+) = aminoacetone + CO2 + NADPH
- RutF, NADH-flavin reductase (COG1853; EC 1.5.1.42): GOBS_RS07335 (WP_012947657.1, 170 aa), GOBS_RS16140 (WP_012949328.1, 216 aa), GOBS_RS24675 (WP_012950985.1, 171 aa)
  FMNH2 + NAD(+) = FMN + NADH + 2 H(+)
- UraA, Xanthine/uracil permease (COG2233): GOBS_RS00840 (WP_012946419.1, 490 aa)
